Secondary metabolism > terpenoids > carotenoid biosynthesis > carotenes > lycopene beta cyclase (LCY-b)
Tripterygium wilfordii, MapMan bin assignment (PLAZA 5.0)

Identifier: 9.1.6.1.6
Parent bin: Secondary metabolism > terpenoids > carotenoid biosynthesis > carotenes

Genes assigned to this bin (3):
- TWI74G1283
- TWI31G0135
- TWI79G0311
